MapMan bin: Cytoskeleton organisation > nuclear dynamics
Species: Panicum hallii
Database: MapMan bin assignment (PLAZA 5.0)
Identifier: 20.4
Parent bin: Cytoskeleton organisation
Child terms with annotated genes: Cytoskeleton organisation > nuclear dynamics > nuclear envelope to cytoskeleton bridging (2); Cytoskeleton organisation > nuclear dynamics > nuclear movement (7); Cytoskeleton organisation > nuclear dynamics > nuclear shape determination (8)

Cytoskeleton organisation > nuclear dynamics > nuclear envelope to cytoskeleton bridging (2):
Pahal.8G215700 Pahal.3G504300

Cytoskeleton organisation > nuclear dynamics > nuclear movement (7):
Pahal.1G056700, Pahal.2G308000, Pahal.3G070000, Pahal.5G419000, Pahal.5G536200, Pahal.6G250300, Pahal.7G186200

Cytoskeleton organisation > nuclear dynamics > nuclear shape determination (8):
- Pahal.5G145200
- Pahal.5G071500
- Pahal.4G058600
- Pahal.5G256100
- Pahal.1G367700
- Pahal.3G109500
- Pahal.1G057200
- Pahal.7G320800
